Organism: Mus musculus (translated from human by orthology)
Evidence: text mining, prediction, high-throughput screens or automatic expansion of pathway diagrams; not curated as such by hand

Text-mined or predicted regulation:
1. Tp53 (Cellular tumor antigen p53) regulates transcription of [this gene product] [PAZAR, DoRothEA confidence D; PMID 21394211]
2. Transcription factors without a cited paper, each regulates transcription of [this gene product]: Cebpa, Ctcf, Esr1, Foxa1, Gata3, Hnf4a, Mitf, Prdm14, Stat1, Tfap2c [PAZAR, DoRothEA confidence D]; Maff, Mafk, Rad21 [ENCODE-proximal]

Target: Hao2
Identifier: Q9NYQ2
Protein name: 2-Hydroxyacid oxidase 2